Ascorbate and aldarate metabolism in Lelliottia amnigena
Subsystem of Lelliottia_amnigena_S18_bc18_testmultiplegenomes (TheMEMOLab/SalmonMicrobialGenomeAtlas_SMGA), a genome-scale metabolic model of Lelliottia amnigena. It holds 5 reactions and 5 genes.
The model file names no subsystems; reactions are grouped by the subsystem or pathway that their identifiers have in BiGG, VMH, KEGG or MetaCyc, so a group may be only a fragment of its pathway.

1. D Glucarate hydro lyase, EC 4.2.1.40
   D-Glucarate → H2O + 5-Dehydro-4-deoxy-D-glucarate  (cytosol)
   Genes: Lelliottia_amnigena_S18_bc18__testmultiplegenomes.RAST.CDS.1787

2. 5 Dehydro 4 deoxy D glucarate tartronate semialdehyde lyase, EC 4.1.2.20
   5-Dehydro-4-deoxy-D-glucarate ⇌ Pyruvate + 2-Hydroxy-3-oxopropanoate  (cytosol)
   Genes: Lelliottia_amnigena_S18_bc18__testmultiplegenomes.RAST.CDS.2155

3. R03277, EC 4.1.2.20
   Pyruvate + 2-Hydroxy-3-oxopropanoate ⇌ 2dh3dglc  (cytosol)
   Genes: Lelliottia_amnigena_S18_bc18__testmultiplegenomes.RAST.CDS.2155

4. galactarate hydro lyase 5 dehydro 4 deoxy D glucarate forming, EC 4.2.1.42
   D Galactarate → H2O + 5-Dehydro-4-deoxy-D-glucarate  (cytosol)
   Genes: Lelliottia_amnigena_S18_bc18__testmultiplegenomes.RAST.CDS.2159 or Lelliottia_amnigena_S18_bc18__testmultiplegenomes.RAST.CDS.2158 or Lelliottia_amnigena_S18_bc18__testmultiplegenomes.RAST.CDS.2157

5. D glucarate hydro lyase, EC 4.2.1.40
   D-Glucarate → H2O + 2dh3dglc  (cytosol)
   Genes: Lelliottia_amnigena_S18_bc18__testmultiplegenomes.RAST.CDS.1787